# hormone metabolism > abscisic acid > synthesis-degradation > synthesis > zeaxanthin epoxidase

Organism: Chlamydomonas reinhardtii
Source: MapMan bin assignment (MapMan 3, JGI v5.5)

Genes assigned to this bin (7):
CHLRE_02g083550v5, CHLRE_14g613501v5, CHLRE_02g083450v5, CHLRE_17g724650v5, CHLRE_02g082550v5, CHLRE_02g083500v5, CHLRE_09g395806v5

Identifier: 17.1.1.1.1
Parent bin: hormone metabolism > abscisic acid > synthesis-degradation > synthesis
